Organism: Selaginella moellendorffii
Source: MapMan bin assignment (PLAZA 5.0)

Genes assigned to this bin (2):
- SMO351G0419
- SMO356G0332

MapMan bin: Chromatin organisation > nucleosome remodeling > SWR1 chromatin remodeling complex > helicase component RVB
Identifier: 12.4.4.5
Parent bin: Chromatin organisation > nucleosome remodeling > SWR1 chromatin remodeling complex
